EMBL GEMs Pedobacter nyackensis DSM 19625: genome-scale metabolic model of Pedobacter nyackensis DSM 19625
Built automatically with CarveMe from the RefSeq genome (Machado et al. 2018, PMID 30192979).

The model has 1661 reactions, 1210 metabolites and 735 genes. Metabolites by compartment: cytosol 845, periplasm 195, extracellular space 170.
The model file names no subsystems; reactions are grouped by the subsystem or pathway that their identifiers have in BiGG, VMH, KEGG or MetaCyc, so a group may be only a fragment of its pathway.

Subsystems (reactions, genes):
- Exchange and demand reactions: 169, 0
- Transport, Inner Membrane: 129, 43
- Cell Envelope Biosynthesis: 117, 40
- Cofactor and Prosthetic Group Biosynthesis: 114, 99
- Glycerophospholipid metabolism: 106, 17
- Nucleotide Salvage Pathway: 95, 51
- Alternate Carbon Metabolism: 86, 85
- Transport, Outer Membrane Porin: 73, 5
- Transport: 69, 33
- Membrane Lipid Metabolism: 43, 23
- Lipopolysaccharide Biosynthesis / Recycling: 39, 22
- Transport, extracellular: 38, 20
- Transport, Outer Membrane: 29, 9
- Murein Recycling: 26, 17
- Inorganic Ion Transport and Metabolism: 26, 17
- Arginine and proline metabolism: 24, 24
- Purine and Pyrimidine Biosynthesis: 22, 20
- Glycolysis / Gluconeogenesis: 22, 25
- Valine, leucine, and isoleucine metabolism: 20, 17
- Reactions with no subsystem: 20, 14
- Methionine Metabolism: 19, 13
- Tyrosine, Tryptophan, and Phenylalanine Metabolism: 19, 23
- Lysine metabolism: 16, 10
- Histidine metabolism: 15, 18
- Oxidative Phosphorylation: 15, 34
- Cysteine Metabolism: 13, 16
- Nitrogen metabolism: 12, 9
- Folate Metabolism: 12, 11
- Threonine and Lysine Metabolism: 12, 20
- Pentose phosphate pathway: 12, 17
- Murein Biosynthesis: 12, 9
- Amino acids and related molecules: 11, 8
- Citric Acid Cycle: 10, 12
- Alanine and Aspartate Metabolism: 9, 15
- 4 hydroxyphenylacetate catabolism: 7, 2
- Lipids: 7, 7
- Pyruvate metabolism: 7, 6
- Glycine and Serine Metabolism: 7, 11
- Vitamins and Cofactor Biosynthesis: 6, 7
- Central Metabolism: 6, 12
- NAD Metabolism: 6, 4
- Methylglyoxal Metabolism: 5, 6
- Aromatic Compound degradation: 5, 2
- Pyrimidine metabolism: 5, 4
- Glutamate metabolism: 5, 6
- Anaplerotic Reactions: 5, 7
- Galactose metabolism: 4, 2
- Lysine biosynthesis: 4, 3
- Nucleotide Metabolism: 4, 4
- Valine, leucine and isoleucine degradation: 4, 3
- Fatty acid activation: 4, 2
- Xylan Metabolism: 4, 1
- Fatty Acid Degradation: 3, 4
- Riboflavin metabolism: 3, 3
- Butanoate metabolism: 3, 4
- TCA cycle: 3, 4
- Amino Acid Metabolism: 3, 2
- Carbohydrates and related molecules: 3, 2
- Sulfur metabolism: 3, 3
- Glyoxylate and dicarboxylate metabolism: 3, 2
- Glycine, serine, alanine, and threonine metabolism: 3, 2
- Fatty acid synthesis: 3, 2
- Fatty Acid Metabolism: 3, 1
- Nucleotides and nucleic acids: 2, 2
- Nucleotides: 2, 3
- Glycerolipid metabolism: 2, 2
- Redox Metabolism: 2, 2
- Purine metabolism: 2, 1
- Respiratory chain: 2, 1
- Glycine, serine and threonine metabolism: 2, 2
- Alternate Carbon and Nitrogen source, Amines and Polyamines Metabolism: 2, 2
- Starch and sucrose metabolism: 2, 2
- cyanophycin metabolism: 2, 2
- Membrane bioenergetics: 2, 1
- Folate biosynthesis: 2, 1
- Putative Transporters: 2, 0
- Glucan Metabolism: 2, 1
- Glutathione metabolism: 2, 2
- Mannan Metabolism: 2, 1
- Mannitol Metabolism: 2, 0
- Biomass and maintenance functions: 2, 3
- Gluconeogenesis: 2, 1
- Respiration: 2, 2
- Pentose and glucuronate interconversions: 2, 1
- Pyruvate Met: 1, 1
- IMP Biosynthesis: 1, 2
- Starch metabolism: 1, 1
- Phenylalanine, tyrosine and tryptophan biosynthesis: 1, 2
- ROS Detoxification: 1, 1
- Other function: 1, 1
- Transport, ABC system: 1, 0
- Tetrahydrobiopterin: 1, 1
- Energy Metabolism: 1, 0
- Iron uptake and metabolism: 1, 0
- Glycolysis: 1, 2
- One carbon pool by folate: 1, 2
- Membrane Metabolism: 1, 0
- Glyoxylate Metabolism: 1, 1
- Glycogen Metabolism: 1, 1
- Other Amino Acid Metabolism: 1, 1
- Tyrosine metabolism: 1, 1
- Terpenoid backbone biosynthesis: 1, 1
- Fatty acid elongation: 1, 2
- Laminarine Metabolism: 1, 1
- 1 2 Propanediol Catabolism: 1, 0
- Other: 1, 0
- Nitrite metabolism: 1, 1
- Aromatic Acid Breakdown: 1, 1
- Homogentisate Pathway: 1, 1
- Propanoate metabolism: 1, 2
- Vitamin B6 metabolism: 1, 1
- Pyridoxine Metabolism: 1, 1
- Alternate Carbon source: 1, 0
- Fructose and mannose metabolism: 1, 1
- Glycogen and sucrose metabolism: 1, 1
- Alanine, aspartate and glutamate metabolism: 1, 0
- Oxidoreduction of electron transfer metabolites: 1, 1
- FUM transport: 1, 1
- Lipopolysaccharide biosynthesis: 1, 1
- Cofactor and Prosthetic Group Metabolism: 1, 4
- Tryptophan metabolism: 1, 1

Biomass reaction Biomass reaction: 0.000215957 10-Formyltetrahydrofolate + 0.497466 L-Alanine + 0.000215957 S-Adenosyl-L-methionine + 0.286451 L-Arginine + 0.233442 L-Asparagine + 0.233442 L-Aspartate + 52.4155 ATP + 0.00504062 Calcium + 0.00504062 Chloride + 0.000557809 Coenzyme A + 9.68419e-05 Co2+ + 0.129292 CTP + 0.000686609 Cu2+ + 0.0886878 L-Cysteine + 0.0253397 DATP + 0.0261638 DCTP + 0.0261638 DGTP + 0.0253397 DTTP + 0.000215957 Flavin adenine dinucleotide oxidized + 0.00650293 Fe2+ + 0.00756142 Fe3+ + 0.254849 L-Glutamine + 0.254849 L-Glutamate + 0.59329 Glycine + 0.208303 GTP + 47.0666 H2O + 0.0917461 L-Histidine + 0.281354 L-Isoleucine + 0.189029 Potassium + 0.436303 L-Leucine + 0.332324 L-Lysine + 0.148832 L-Methionine + 0.00840103 Magnesium + 0.000215957 5,10-Methylenetetrahydrofolate + 0.000669178 Mn2+ + 9.68419e-05 Menaquinol 8 + 0.00177318 Nicotinamide adenine dinucleotide + 0.000432883 Nicotinamide adenine dinucleotide phosphate + 0.179414 L-Phenylalanine + 0.214074 L-Proline + 0.000215957 Pyridoxal 5'-phosphate + 0.000215957 Riboflavin + 0.208977 L-Serine + 0.004201 Sulfate + 0.000215957 5,6,7,8-Tetrahydrofolate + 0.000215957 Thiamine diphosphate + 0.245675 L-Threonine + 0.0550478 L-Tryptophan + 0.133541 L-Tyrosine + 0.0968419 Undecaprenyl-diphospho-N-acetylmuramoyl-(N-acetylglucosamine)-L-ala-D-glu-meso-2,6-diaminopimeloyl-D-ala-D-ala + 0.139553 UTP + 0.409798 L-Valine + 0.000330231 Zinc => 52.2462 ADP + 52.2462 H+ + 52.242 Phosphate + 0.749462 Diphosphate